NADH dehydrogenase in Candidatus Kuenenia stuttgartiensis

Genome GCF_900232105.1 (Planctomycetota); 14 of 15 orthologous groups present.

- NuoB, NADH:ubiquinone oxidoreductase 20 kD subunit (chain B) or related Fe-S oxidoreductase (COG0377; EC 7.1.1.2): KSMBR1_RS12400 (WP_099325614.1, 155 aa), KSMBR1_RS20035 (WP_099326852.1, 212 aa)
  a ubiquinone + NADH + 5 H(+)(in) = a ubiquinol + NAD(+) + 4 H(+)(out)
- NuoD, NADH:ubiquinone oxidoreductase 49 kD subunit (chain D) (COG0649; EC 7.1.1.2): KSMBR1_RS12410 (WP_099325616.1, 396 aa), KSMBR1_RS20030 (WP_099326851.1, 581 aa)
  a ubiquinone + NADH + 5 H(+)(in) = a ubiquinol + NAD(+) + 4 H(+)(out)
- NuoK, NADH:ubiquinone oxidoreductase subunit 11 or 4L (chain K) (COG0713; EC 7.1.1.2): KSMBR1_RS12460 (WP_099325626.1, 100 aa), KSMBR1_RS19995 (WP_099326846.1, 102 aa)
  a ubiquinone + NADH + 5 H(+)(in) = a ubiquinol + NAD(+) + 4 H(+)(out)
- NuoA, NADH:ubiquinone oxidoreductase subunit 3 (chain A) (COG0838; EC 7.1.1.2): KSMBR1_RS12395 (WP_099325613.1, 117 aa), KSMBR1_RS20040 (WP_099326853.1, 138 aa)
  a ubiquinone + NADH + 5 H(+)(in) = a ubiquinol + NAD(+) + 4 H(+)(out)
- NuoJ, NADH:ubiquinone oxidoreductase subunit 6 (chain J) (COG0839; EC 7.1.1.2): KSMBR1_RS12455 (WP_099325625.1, 169 aa), KSMBR1_RS20000 (WP_197705283.1, 189 aa)
  a ubiquinone + NADH + 5 H(+)(in) = a ubiquinol + NAD(+) + 4 H(+)(out)
- NuoC, NADH:ubiquinone oxidoreductase 27 kD subunit (chain C) (COG0852; EC 7.1.1.2): KSMBR1_RS12405 (WP_099325615.1, 166 aa), KSMBR1_RS20030 (WP_099326851.1, 581 aa)
  a ubiquinone + NADH + 5 H(+)(in) = a ubiquinol + NAD(+) + 4 H(+)(out)
- NuoH, NADH:ubiquinone oxidoreductase subunit 1 (chain H) (COG1005; EC 7.1.1.2): KSMBR1_RS12445 (WP_099325623.1, 332 aa), KSMBR1_RS20010 (WP_315850557.1, 329 aa)
  a ubiquinone + NADH + 5 H(+)(in) = a ubiquinol + NAD(+) + 4 H(+)(out)
- NuoN, NADH:ubiquinone oxidoreductase subunit 2 (chain N) (COG1007; EC 7.1.1.2): KSMBR1_RS12475 (WP_099325629.1, 481 aa), KSMBR1_RS19980 (WP_099326843.1, 485 aa)
  a ubiquinone + NADH + 5 H(+)(in) = a ubiquinol + NAD(+) + 4 H(+)(out)
- NuoM, NADH:ubiquinone oxidoreductase subunit 4 (chain M) (COG1008; EC 7.1.1.2): KSMBR1_RS12470 (WP_099325628.1, 527 aa), KSMBR1_RS19985 (WP_099326844.1, 545 aa)
  a ubiquinone + NADH + 5 H(+)(in) = a ubiquinol + NAD(+) + 4 H(+)(out)
- NuoL, Membrane H+-translocase/NADH:ubiquinone oxidoreductase subunit 5 (chain L)/Multisubunit Na+/H+ antiporter, MnhA subunit (COG1009; EC 7.1.1.2): KSMBR1_RS12465 (WP_099325627.1, 642 aa), KSMBR1_RS19990 (WP_099326845.1, 626 aa)
  a ubiquinone + NADH + 5 H(+)(in) = a ubiquinol + NAD(+) + 4 H(+)(out)
- NuoG, NADH dehydrogenase/NADH:ubiquinone oxidoreductase 75 kD subunit (chain G) (COG1034; EC 7.1.1.2): KSMBR1_RS11940 (WP_099325533.1, 693 aa), KSMBR1_RS20015 (WP_099326849.1, 904 aa)
  a ubiquinone + NADH + 5 H(+)(in) = a ubiquinol + NAD(+) + 4 H(+)(out)
- NuoI, Formate hydrogenlyase subunit 6/NADH:ubiquinone oxidoreductase 23 kD subunit (chain I) (COG1143; EC 7.1.1.2): KSMBR1_RS06300 (WP_099324547.1, 566 aa), KSMBR1_RS07585 (WP_099327005.1, 262 aa), KSMBR1_RS12450 (WP_099325624.1, 139 aa), KSMBR1_RS15055 (WP_172953489.1, 772 aa), KSMBR1_RS19095 (WP_230405663.1, 470 aa), KSMBR1_RS20005 (WP_099326847.1, 171 aa)
  a ubiquinone + NADH + 5 H(+)(in) = a ubiquinol + NAD(+) + 4 H(+)(out)
- NuoF, NADH:ubiquinone oxidoreductase, NADH-binding 51 kD subunit (chain F) (COG1894; EC 7.1.1.2): KSMBR1_RS02955 (WP_099323993.1, 550 aa), KSMBR1_RS06570 (WP_099324596.1, 550 aa), KSMBR1_RS07875 (WP_099324820.1, 627 aa), KSMBR1_RS11945 (WP_099325534.1, 594 aa), KSMBR1_RS12420 (WP_099325618.1, 616 aa), KSMBR1_RS20020 (WP_197705284.1, 426 aa)
  a ubiquinone + NADH + 5 H(+)(in) = a ubiquinol + NAD(+) + 4 H(+)(out)
- NuoE, NADH:ubiquinone oxidoreductase 24 kD subunit (chain E) (COG1905; EC 7.1.1.2): KSMBR1_RS02950 (WP_230408036.1, 156 aa), KSMBR1_RS06575 (WP_230405677.1, 156 aa), KSMBR1_RS11950 (WP_099325535.1, 152 aa), KSMBR1_RS12415 (WP_099325617.1, 164 aa), KSMBR1_RS20025 (WP_099326850.1, 154 aa)
  a ubiquinone + NADH + 5 H(+)(in) = a ubiquinol + NAD(+) + 4 H(+)(out)
Not found in this genome: NDUFA12 (COG3761)
